# Porphyrin metabolism - Polycladomyces abyssicola
KEGG pathway pabs00860
Organism: Polycladomyces abyssicola (Prokaryotes > Bacteria > Bacilli > Polycladomyces)
The steps and any description are KEGG's general ones. This genome's genes are matched to them by orthology.
Class: Metabolism > Metabolism of cofactors and vitamins

Cobalamin biosynthesis, cobyrinate a,c-diamide => cobalamin (module M00122, complete in this genome):
1) Cob(II)yrinate a,c diamide => Adenosyl cobyrinate a,c diamide. 2 ATP + 2 Cob(II)yrinate a,c diamide + [Reduced NADPH---hemoprotein reductase] <=> 2 Triphosphate + 2 Adenosyl cobyrinate a,c diamide + [Oxidized NADPH---hemoprotein reductase] (R12184, EC 2.5.1.17). Catalysed by cob(I)alamin adenosyltransferase: yvqK (JIR001_04250); cob(I)alamin adenosyltransferase: JIR001_03060.
2) Adenosyl cobyrinate a,c diamide => Adenosyl cobyrinate hexaamide. Adenosyl cobyrinate a,c diamide + 4 L-Glutamine + 4 ATP + 4 H2O <=> Adenosyl cobyrinate hexaamide + 4 L-Glutamate + 4 Orthophosphate + 4 ADP (R05225, EC 6.3.5.10). Catalysed by adenosylcobyric acid synthase: JIR001_03070.
3) Adenosyl cobyrinate hexaamide => Adenosyl cobinamide. ATP + Adenosyl cobyrinate hexaamide + (R)-1-Aminopropan-2-ol <=> ADP + Orthophosphate + Adenosyl cobinamide (R07302, EC 6.3.1.10). Catalysed by adenosylcobinamide-phosphate synthase: cbiB (JIR001_24990).
4) Adenosyl cobinamide => Adenosyl cobinamide phosphate. Adenosyl cobinamide + ATP <=> Adenosyl cobinamide phosphate + ADP (R05221, EC 2.7.1.156). Catalysed by adenosylcobinamide kinase / adenosylcobinamide-phosphate guanylyltransferase: JIR001_25060. Alternatively: Adenosyl cobinamide + GTP <=> Adenosyl cobinamide phosphate + GDP (R06558, EC 2.7.1.156). Catalysed by adenosylcobinamide kinase / adenosylcobinamide-phosphate guanylyltransferase: JIR001_25060.
  Alternative to steps 3-4: Adenosyl cobyrinate hexaamide => Adenosyl cobinamide phosphate. Adenosyl cobyrinate hexaamide + D-1-Aminopropan-2-ol O-phosphate + ATP <=> Adenosyl cobinamide phosphate + ADP + Orthophosphate (R06529, EC 6.3.1.10). Catalysed by adenosylcobinamide-phosphate synthase: cbiB.
5) Adenosyl cobinamide phosphate => Adenosine-GDP-cobinamide. Adenosyl cobinamide phosphate + GTP <=> Adenosine-GDP-cobinamide + Diphosphate (R05222, EC 2.7.7.62). Catalysed by adenosylcobinamide kinase / adenosylcobinamide-phosphate guanylyltransferase: JIR001_25060.
6) New starting compound: Dimethylbenzimidazole => N1-(5-Phospho-alpha-D-ribosyl)-5,6-dimethylbenzimidazole. Nicotinate D-ribonucleotide + Dimethylbenzimidazole <=> Nicotinate + N1-(5-Phospho-alpha-D-ribosyl)-5,6-dimethylbenzimidazole + H+ (R04148, EC 2.4.2.21). Catalysed by nicotinate-nucleotide--dimethylbenzimidazole phosphoribosyltransferase: cobT (JIR001_25470).
7) N1-(5-Phospho-alpha-D-ribosyl)-5,6-dimethylbenzimidazole => alpha-Ribazole. N1-(5-Phospho-alpha-D-ribosyl)-5,6-dimethylbenzimidazole + H2O <=> alpha-Ribazole + Orthophosphate (R04594, EC 3.1.3.73). Catalysed by alpha-ribazole phosphatase: JIR001_25040.
8) Adenosine-GDP-cobinamide + alpha-Ribazole => Cobamide coenzyme. Cobamide coenzyme + GMP <=> Adenosine-GDP-cobinamide + alpha-Ribazole (R05223, EC 2.7.8.26). Catalysed by adenosylcobinamide-GDP ribazoletransferase: cobS (JIR001_25050).

Cobalamin biosynthesis, anaerobic, uroporphyrinogen III => sirohydrochlorin => cobyrinate a,c-diamide (module M00924, partly present):
1) Uroporphyrinogen III => Precorrin 2. 2 S-Adenosyl-L-methionine + Uroporphyrinogen III <=> 2 S-Adenosyl-L-homocysteine + Precorrin 2 (R03194, EC 2.1.1.107). Catalysed by uroporphyrinogen III methyltransferase / synthase: JIR001_10110.
2) Precorrin 2 => Sirohydrochlorin. Precorrin 2 + NAD+ <=> Sirohydrochlorin + NADH + H+ (R03947, EC 1.3.1.76). Catalysed by precorrin-2 dehydrogenase: JIR001_10090.
3) Sirohydrochlorin => Cobalt-sirohydrochlorin. Sirohydrochlorin + Cobalt ion <=> Cobalt-sirohydrochlorin + 2 H+ (R05807, EC 4.99.1.3). Catalysed by sirohydrochlorin cobaltochelatase: JIR001_27650, JIR001_02970.
4) Cobalt-sirohydrochlorin => Cobalt-factor III. Cobalt-sirohydrochlorin + S-Adenosyl-L-methionine <=> Cobalt-factor III + S-Adenosyl-L-homocysteine (R05808, EC 2.1.1.151). Catalysed by precorrin-2/cobalt-factor-2 C20-methyltransferase: cbiL (JIR001_03020).
5) Cobalt-factor III => Cobalt-precorrin 4. S-Adenosyl-L-methionine + Cobalt-factor III + Reduced acceptor <=> S-Adenosyl-L-homocysteine + Cobalt-precorrin 4 + Acceptor (R11580, EC 2.1.1.272). Catalysed by cobalt-factor III methyltransferase: JIR001_02960.
6) Cobalt-precorrin 4 => Cobalt-precorrin 5A. Cobalt-precorrin 4 + S-Adenosyl-L-methionine <=> Cobalt-precorrin 5A + S-Adenosyl-L-homocysteine (R05810, EC 2.1.1.271). Catalysed by precorrin-4/cobalt-precorrin-4 C11-methyltransferase: cbiF (JIR001_03030).
7) Cobalt-precorrin 5A => Cobalt-precorrin 5B. Cobalt-precorrin 5A + H2O <=> Cobalt-precorrin 5B + Acetaldehyde (R07772, EC 3.7.1.12). Catalysed by cobalt-precorrin 5A hydrolase: cbiG (JIR001_03040).
8) Cobalt-precorrin 5B => Cobalt-precorrin 6. Cobalt-precorrin 5B + S-Adenosyl-L-methionine <=> Cobalt-precorrin 6 + S-Adenosyl-L-homocysteine (R07773, EC 2.1.1.195). Catalysed by cobalt-precorrin-5B (C1)-methyltransferase: cbiD (JIR001_03000).
9) Cobalt-precorrin 6 => Cobalt-dihydro-precorrin 6. Cobalt-precorrin 6 + NADH + H+ <=> Cobalt-dihydro-precorrin 6 + NAD+ (R05812, EC 1.3.1.106). Catalysed by precorrin-6A/cobalt-precorrin-6A reductase: JIR001_02980.
10) Cobalt-dihydro-precorrin 6 => Cobalt-precorrin 7. Cobalt-dihydro-precorrin 6 + S-Adenosyl-L-methionine <=> Cobalt-precorrin 7 + S-Adenosyl-L-homocysteine + CO2 (R07774, EC 2.1.1.196). Catalysed by precorrin-6B C5,15-methyltransferase / cobalt-precorrin-6B C5,C15-methyltransferase: cbiE (JIR001_03010).
11) Cobalt-precorrin 7 => Cobalt-precorrin 8. Cobalt-precorrin 7 + S-Adenosyl-L-methionine <=> Cobalt-precorrin 8 + S-Adenosyl-L-homocysteine (R07775, EC 2.1.1.289). Catalysed by precorrin-6B C5,15-methyltransferase / cobalt-precorrin-6B C5,C15-methyltransferase: cbiE.
12) Cobalt-precorrin 8 <=> Cobyrinate (R05814, EC 5.4.99.60). Catalysed by precorrin-8X/cobalt-precorrin-8 methylmutase: cbiC (JIR001_02990).
13) Cobyrinate => Cob(II)yrinate a,c diamide. Cobyrinate + 2 L-Glutamine + 2 ATP + 2 H2O <=> Cob(II)yrinate a,c diamide + 2 L-Glutamate + 2 ADP + 2 Orthophosphate (R05815, EC 6.3.5.11). Catalysed by cobyrinic acid a,c-diamide synthase: cbiA (JIR001_03050).

Heme biosynthesis, plants and bacteria, glutamate => heme (module M00121, partly present):
1) L-Glutamate => L-Glutamyl-tRNA(Glu). Reaction R05578. No gene is listed for this step.
2) L-Glutamyl-tRNA(Glu) => (S)-4-Amino-5-oxopentanoate. L-Glutamyl-tRNA(Glu) + NADPH + H+ <=> (S)-4-Amino-5-oxopentanoate + tRNA(Glu) + NADP+ (R04109, EC 1.2.1.70). Catalysed by glutamyl-tRNA reductase: hemA (JIR001_10070).
3) (S)-4-Amino-5-oxopentanoate => 5-Aminolevulinate. 5-Aminolevulinate <=> (S)-4-Amino-5-oxopentanoate (R02272, EC 5.4.3.8). Catalysed by glutamate-1-semialdehyde 2,1-aminomutase: hemL (JIR001_18740), hemL1 (JIR001_27130), hemL2 (JIR001_10270).
4) 5-Aminolevulinate => Porphobilinogen. 2 5-Aminolevulinate <=> Porphobilinogen + 2 H2O (R00036, EC 4.2.1.24). Catalysed by porphobilinogen synthase: JIR001_10120.
5) Porphobilinogen => Hydroxymethylbilane. 4 Porphobilinogen + H2O <=> Hydroxymethylbilane + 4 Ammonia (R00084, EC 2.5.1.61). Catalysed by hydroxymethylbilane synthase: hemC (JIR001_10100).
6) Hydroxymethylbilane => Uroporphyrinogen III. Hydroxymethylbilane <=> Uroporphyrinogen III + H2O (R03165, EC 4.2.1.75). Catalysed by uroporphyrinogen III methyltransferase / synthase: JIR001_10110.
7) Uroporphyrinogen III => Coproporphyrinogen III. Reaction R03197. No gene is listed for this step.
8) Coproporphyrinogen III => Protoporphyrinogen IX. Coproporphyrinogen III + 2 S-Adenosyl-L-methionine <=> Protoporphyrinogen IX + 2 CO2 + 2 L-Methionine + 2 5'-Deoxyadenosine (R06895, EC 1.3.98.3). Catalysed by oxygen-independent coproporphyrinogen III oxidase: JIR001_22950.
9) Protoporphyrinogen IX => Protoporphyrin. Protoporphyrinogen IX + 3 Acceptor <=> Protoporphyrin + 3 Reduced acceptor (R12605, EC 1.3.99.-). Catalysed by protoporphyrinogen IX oxidase: JIR001_02300.
10) Protoporphyrin => Heme. Reaction R00310. No gene is listed for this step.

Cobalamin biosynthesis, aerobic, uroporphyrinogen III => precorrin 2 => cobyrinate a,c-diamide (module M00925, partly present):
1) Uroporphyrinogen III => Precorrin 2. Reaction R03194 (JIR001_10110), as in step 1 of module M00924.
2) Precorrin 2 => Precorrin 3A. S-Adenosyl-L-methionine + Precorrin 2 <=> S-Adenosyl-L-homocysteine + Precorrin 3A + H+ (R03948, EC 2.1.1.130). Catalysed by precorrin-2/cobalt-factor-2 C20-methyltransferase: cbiL.
3) Precorrin 3A => Precorrin 3B. Reaction R05217. No gene is listed for this step.
4) Precorrin 3B => Precorrin 4. Reaction R05180. No gene is listed for this step.
5) Precorrin 4 => Precorrin 5. S-Adenosyl-L-methionine + Precorrin 4 <=> S-Adenosyl-L-homocysteine + Precorrin 5 (R05181, EC 2.1.1.133). Catalysed by precorrin-4/cobalt-precorrin-4 C11-methyltransferase: cbiF.
6) Precorrin 5 => Precorrin 6X. Reaction R05219. No gene is listed for this step.
7) Precorrin 6X => Precorrin 6Y. Precorrin 6Y + NADP+ <=> Precorrin 6X + NADPH + H+ (R05150, EC 1.3.1.54). Catalysed by precorrin-6A/cobalt-precorrin-6A reductase: JIR001_02980.
8) Precorrin 6Y => Precorrin 8X. 2 S-Adenosyl-L-methionine + Precorrin 6Y <=> 2 S-Adenosyl-L-homocysteine + Precorrin 8X + CO2 (R05149, EC 2.1.1.132). Catalysed by precorrin-6B C5,15-methyltransferase / cobalt-precorrin-6B C5,C15-methyltransferase: cbiE.
9) Precorrin 8X <=> Hydrogenobyrinate (R05177, EC 5.4.99.61). Catalysed by precorrin-8X/cobalt-precorrin-8 methylmutase: cbiC.
10) Hydrogenobyrinate => Hydrogenobyrinate a,c diamide. Hydrogenobyrinate + 2 L-Glutamine + 2 ATP + 2 H2O <=> Hydrogenobyrinate a,c diamide + 2 Orthophosphate + 2 L-Glutamate + 2 ADP (R05224, EC 6.3.5.9). Catalysed by cobyrinic acid a,c-diamide synthase: cbiA.
11) Hydrogenobyrinate a,c diamide => Cob(II)yrinate a,c diamide. Reaction R05227. No gene is listed for this step.

Further reactions:
  Fe-coproporphyrin III => Heme. Fe-coproporphyrin III + 2 Hydrogen peroxide <=> Heme + 2 CO2 + 4 H2O (R11522, EC 1.3.98.5). Catalysed by hydrogen peroxide-dependent heme synthase: ywfI (JIR001_25190).
  Siroheme => 12,18-Didecarboxysiroheme. Siroheme <=> 12,18-Didecarboxysiroheme + 2 CO2 (R12000, EC 4.1.1.111). Catalysed by siroheme decarboxylase: JIR001_10130.
  Cob(I)yrinate a,c diamide => Adenosyl cobyrinate a,c diamide. Cob(I)yrinate a,c diamide + ATP <=> Adenosyl cobyrinate a,c diamide + Triphosphate (R05220, EC 2.5.1.17). Catalysed by cob(I)alamin adenosyltransferase: yvqK; cob(I)alamin adenosyltransferase: JIR001_03060.
  Fe2+ => Fe3+. Oxygen + 4 Fe2+ + 4 H+ <=> 4 Fe3+ + 2 H2O (R00078, EC 1.16.3.1). Catalysed by bacterioferritin: JIR001_04580.
  Heme => Heme O. Heme + H2O + trans,trans-Farnesyl diphosphate <=> Heme O + Diphosphate (R07411, EC 2.5.1.141). Catalysed by heme o synthase: JIR001_25210, ctaB2 (JIR001_27240).
  Heme O => Heme A. Heme O + H2O + 2 Acceptor <=> Heme A + 2 Reduced acceptor (R07412, EC 1.17.99.9). Catalysed by heme a synthase: ctaA (JIR001_14760), JIR001_25200.
  Adenosyl cobinamide => Adenosyl cobyrinate hexaamide. Adenosyl cobyrinate hexaamide + (R)-1-Aminopropan-2-ol <=> Adenosyl cobinamide + H2O (R05226, EC 3.5.1.90). Catalysed by adenosylcobinamide hydrolase: JIR001_25000.
  Cob(I)alamin => Cobamide coenzyme. ATP + Cob(I)alamin <=> Triphosphate + Cobamide coenzyme (R01492, EC 2.5.1.17). Catalysed by cob(I)alamin adenosyltransferase: yvqK; cob(I)alamin adenosyltransferase: JIR001_03060.
  L-Threonine O-3-phosphate => D-1-Aminopropan-2-ol O-phosphate. L-Threonine O-3-phosphate <=> D-1-Aminopropan-2-ol O-phosphate + CO2 (R06530, EC 4.1.1.81). Catalysed by threonine-phosphate decarboxylase: JIR001_25070.
  Cobinamide => Adenosyl cobinamide. ATP + Cobinamide <=> Triphosphate + Adenosyl cobinamide (R07268, EC 2.5.1.17). Catalysed by cob(I)alamin adenosyltransferase: yvqK; cob(I)alamin adenosyltransferase: JIR001_03060.

Modules complete in this genome:
  Cobalamin biosynthesis, cobyrinate a,c-diamide => cobalamin (M00122)
